# C5-Branched dibasic acid metabolism - Malassezia sympodialis
KEGG pathway msym00660
Organism: Malassezia sympodialis (Eukaryotes > Fungi > Basidiomycetes > Malasseziomycetes)
Derived from the reference map by orthology, which does not show that the pathway is active here.
Class: Metabolism > Carbohydrate metabolism

[Reactions]
  D-erythro-3-Methylmalate <=> 2-Oxobutanoate. 2-Oxobutanoate + CO2 + NADH + H+ <=> D-erythro-3-Methylmalate + NAD+ (R00994, EC 1.1.1.85). Catalysed by 3-isopropylmalate dehydrogenase: MSY001_3265.
  Pyruvate => (S)-2-Acetolactate. (S)-2-Acetolactate + CO2 <=> 2 Pyruvate (R00226, EC 2.2.1.6). Catalysed by acetolactate synthase I/II/III large subunit: MSY001_2312; acetolactate synthase I/III small subunit: MSY001_1689.
  (3S)-Citramalyl-CoA <=> Pyruvate. (3S)-Citramalyl-CoA <=> Acetyl-CoA + Pyruvate (R00237, EC 4.1.3.25). Catalysed by (S)-citramalyl-CoA lyase: MSY001_0884.
